A KEGG organism pathway
Organism: Pseudolactococcus raffinolactis (Prokaryotes > Bacteria > Bacilli > Pseudolactococcus)
The steps and any description are KEGG's general ones. This genome's genes are matched to them by orthology.

[Reactions]
* L-Selenocysteine => L-Alanine + Hydrogen selenide. L-Selenocysteine + Reduced acceptor <=> Hydrogen selenide + L-Alanine + Acceptor (R03599, EC 4.4.1.16). Catalysed by cysteine desulfurase / selenocysteine lyase: CMV25_02355.
* L-Seryl-tRNA(Sec) + Selenophosphoric acid => L-Selenocysteinyl-tRNA(Sec). L-Seryl-tRNA(Sec) + Selenophosphoric acid <=> L-Selenocysteinyl-tRNA(Sec) + Orthophosphate (R08219, EC 2.9.1.1). Catalysed by L-seryl-tRNA(Ser) seleniumtransferase: CMV25_07840.
* L-Selenocysteine => L-Selenocystathionine. O-Phosphorylhomoserine + L-Selenocysteine <=> L-Selenocystathionine + Orthophosphate (R04944, EC 2.5.1.48). Catalysed by cystathionine gamma-synthase: CMV25_07985.
* L-Selenocystathionine => Selenohomocysteine. L-Selenocystathionine + H2O <=> Selenohomocysteine + Ammonia + Pyruvate (R04941, EC 4.4.1.13). Catalysed by cysteine-S-conjugate beta-lyase: CMV25_07990.
* Selenohomocysteine => L-Selenomethionine. Selenohomocysteine + 5-Methyltetrahydropteroyltri-L-glutamate <=> L-Selenomethionine + Tetrahydropteroyltri-L-glutamate (R09365, EC 2.1.1.13, 2.1.1.14). Catalysed by 5-methyltetrahydrofolate--homocysteine methyltransferase: CMV25_08920; 5-methyltetrahydropteroyltriglutamate--homocysteine methyltransferase: CMV25_09600.
* L-Selenomethionine => Selenomethionyl-tRNA(Met). ATP + L-Selenomethionine + tRNA(Met) <=> AMP + Diphosphate + Selenomethionyl-tRNA(Met) (R04773, EC 6.1.1.10). Catalysed by methionyl-tRNA synthetase: CMV25_08675.
* L-Selenocysteine => L-Selenocystathionine. O-Succinyl-L-homoserine + L-Selenocysteine <=> L-Selenocystathionine + Succinate (R04946, EC 2.5.1.48). Catalysed by cystathionine gamma-synthase: CMV25_07985.
* Selenite => Hydrogen selenide. Hydrogen selenide + 3 NADP+ + 3 H2O <=> Selenite + 3 NADPH + 5 H+ (R03596, EC 1.8.1.9). Catalysed by thioredoxin reductase (NADPH): trxB (CMV25_00775).
* Methylselenic acid => Methaneselenol. 2 NADPH + 2 H+ + Methylselenic acid <=> 2 NADP+ + 2 H2O + Methaneselenol (R09372, EC 1.8.1.9). Catalysed by thioredoxin reductase (NADPH): trxB.

This pathway is Selenocompound metabolism - Pseudolactococcus raffinolactis.
KEGG pathway lrn00450
Class: Metabolism > Metabolism of other amino acids
